One subsystem of Gut microbiome atlas model msp_0682, a genome-scale metabolic model of uncultured Clostridiales bacterium RUG798 (metagenomic species pangenome msp_0682): 4 reactions.
The model file names no subsystems; reactions are grouped by the subsystem or pathway that their identifiers have in BiGG, VMH, KEGG or MetaCyc, so a group may be only a fragment of its pathway.

reaction | equation | compartment | EC | gene rule | PMID
Taurocholate amidohydrolase | H2O + Taurocholate ⇌ Taurine + Cholate | cytosol | 3.5.1.24 | - | -
chenodeoxycholoyltaurine amidohydrolase | H2O + Taurochenodeoxycholate ⇌ Taurine + Chenodiol | cytosol | 3.5.1.24, 3.5.1.74 | - | -
Glycochenodeoxycholate amidohydrolase | H2O + Glycochenodeoxycholate ⇌ Glycine + Chenodiol | cytosol | 3.5.1.24 | - | -
Glycocholate amidohydrolase | H2O + Glycocholate ⇌ Glycine + Cholate | cytosol | 3.5.1.24 | - | -

Subsystem: Primary bile acid biosynthesis